MapMan bin: Cellular respiration > oxidative phosphorylation > NADH dehydrogenase complex > module Q (electron output) > component NQO9/TYKY
Species: Brachypodium distachyon
Database: MapMan bin assignment (PLAZA 5.0)
Identifier: 2.4.1.2.4
Parent bin: Cellular respiration > oxidative phosphorylation > NADH dehydrogenase complex > module Q (electron output)

Genes assigned to this bin (1):
- LOC100845125 (NADH-ubiquinone oxidoreductase subunit 8)
